# Novobiocin biosynthesis - Sulfitobacter indolifex
KEGG pathway sinl00401
Organism: Sulfitobacter indolifex (Prokaryotes > Bacteria > Alphaproteobacteria > Sulfitobacter)
Genes are placed on KEGG's reference pathway by orthology. The organism may not use every step.
Class: Metabolism > Biosynthesis of other secondary metabolites

[Reactions]
* L-Tyrosine <=> 3-(4-Hydroxyphenyl)pyruvate. L-Tyrosine + 2-Oxoglutarate <=> 3-(4-Hydroxyphenyl)pyruvate + L-Glutamate (R00734, EC 2.6.1.1, 2.6.1.9). Catalysed by aspartate aminotransferase: DSM14862_00954, aspB (DSM14862_03574); aspartate aminotransferase: tyrB (DSM14862_00333); histidinol-phosphate aminotransferase: hisC_1 (DSM14862_00653), hisC_2 (DSM14862_02228).
* Prephenate => 3-(4-Hydroxyphenyl)pyruvate. Prephenate + NAD+ <=> 3-(4-Hydroxyphenyl)pyruvate + CO2 + NADH + H+ (R01728, EC 1.3.1.12). Catalysed by cyclohexadieny/prephenate dehydrogenase: tyrC (DSM14862_00654).
